AGORA2 Acinetobacter nosocomialis WC 487: Tyrosine metabolism
Organism: Acinetobacter nosocomialis WC 487
7 reactions and 16 genes.

reaction | equation | compartment | EC | gene rule | PMID
5CM2HMUDI: 5 carboxymethyl 2 hydroxymuconate delta isomerase | 5-Carboxymethyl-2-hydroxymuconate ⇌ 5-Carboxy-2-oxohept-3-enedioate | cytosol | 5.3.3.10 | Acinetobacter_nosocomialis_WC_487__.RAST.CDS.1024 | -
L_AROND: Arogenate dehydrogenase (NAD+) | L-Arogenate + NAD+ ⇌ CO2 + NADH + L-tyrosine | cytosol | 1.3.1.43 | 903917.3.331_23_6.peg | -
TYRTA: Tyrosine Transaminase | 2-Oxoglutarate + L-tyrosine ⇌ 3-(4-hydroxyphenyl)pyruvate + L-glutamate | cytosol | 2.6.1.1, 2.6.1.5, 2.6.1.57, 2.6.1.9 | 903917.3.1357_21.peg or 903917.3.1568_16.peg or 903917.3.2710_21.peg or 903917.3.3104_21.peg or 903917.3.3234_21.peg or 903917.3.3269_21.peg or 903917.3.352_21.peg or 903917.3.3665_21.peg or 903917.3.3671_21.peg or 903917.3.3879_21.peg or 903917.3.987_20.peg | -
34HPPOR: 4-Hydroxyphenylpyruvate:Oxygen Oxidoreductase | 3-(4-hydroxyphenyl)pyruvate + O2 → CO2 + homogentisate | cytosol | 1.13.11.27 | Acinetobacter_nosocomialis_WC_487__.RAST.CDS.3330 | -
PPND: prephenate dehydrogenase | NAD+ + Prephenate → 3-(4-hydroxyphenyl)pyruvate + CO2 + NADH | cytosol | 1.3.1.12 | 903917.3.331_23_6.peg | -
PPND2: PrephenateNADP+ oxidoreductase(decarboxylating) | NADP+ + Prephenate → 3-(4-hydroxyphenyl)pyruvate + CO2 + NADPH | cytosol | 1.3.1.13 | Acinetobacter_nosocomialis_WC_487__.RAST.CDS.350 | -
TYROXDAc: Tyramine:Oxygen Oxidoreductase (Deaminating) (Flavin-Containing) (Cytosol) | H2O + O2 + Tyramine → (4-hydroxyphenyl)acetaldehyde + Hydrogen peroxide + Ammonium | cytosol | 1.4.3.21, 1.4.3.4, 1.4.9.2, 1.4.99.4 | Acinetobacter_nosocomialis_WC_487__.RAST.CDS.787 | -